EMBL GEMs Aequorivita capsosiphonis DSM 23843: Transport, extracellular
Organism: Aequorivita capsosiphonis DSM 23843
32 reactions and 16 genes.
The model file names no subsystems; reactions are grouped by the subsystem or pathway that their identifiers have in BiGG, VMH, KEGG or MetaCyc, so a group may be only a fragment of its pathway.

1. Acetaldehyde reversible transport
   Acetaldehyde [extracellular space] <-> Acetaldehyde [cytosol]
   Genes: none (spontaneous)

2. L alanine reversible transport via proton symport
   L-Alanine [extracellular space] + H+ [extracellular space] <-> L-Alanine [cytosol] + H+ [cytosol]
   Genes: WP_026452165.1

3. Alanine-Sodium symporter
   L-Alanine [extracellular space] + Sodium [extracellular space] -> L-Alanine [cytosol] + Sodium [cytosol]
   Genes: WP_026451555.1 or WP_026452165.1

4. L arganine reversible transport via proton symport
   L-Arginine [extracellular space] + H+ [extracellular space] -> L-Arginine [cytosol] + H+ [cytosol]
   Genes: WP_026451362.1

5. ARGtiDF
   L-Arginine [extracellular space] <-> L-Arginine [cytosol]
   Genes: WP_026451362.1

6. Aspartate transport via proton symport (2 H)
   L-Aspartate [extracellular space] + 2 H+ [extracellular space] -> L-Aspartate [cytosol] + 2 H+ [cytosol]
   Genes: WP_026449894.1

7. Choline transport via proton symport
   Choline [extracellular space] + H+ [extracellular space] <-> Choline [cytosol] + H+ [cytosol]
   Genes: WP_026450221.1

8. CO2 transporter via diffusion
   CO2 [extracellular space] <-> CO2 [cytosol]
   Genes: none (spontaneous)

9. Fumarate transport via proton symport (2 H)
   Fumarate [extracellular space] + 2 H+ [extracellular space] -> Fumarate [cytosol] + 2 H+ [cytosol]
   Genes: WP_026449894.1

10. D glucosamine 6 phosphate reversible uniport
   D-Glucosamine 6-phosphate [extracellular space] <-> D-Glucosamine 6-phosphate [cytosol]

11. D-glucose transport in via proton symport
   D-Glucose [extracellular space] + H+ [extracellular space] -> D-Glucose [cytosol] + H+ [cytosol]
   Genes: WP_034259359.1

12. Glyceraldehyde facilitated diffusion
   D-Glyceraldehyde [extracellular space] <-> D-Glyceraldehyde [cytosol]

13. Glycolate transport via proton symport, reversible
   Glycolate [extracellular space] + H+ [extracellular space] <-> Glycolate [cytosol] + H+ [cytosol]

14. Glycine reversible transport via proton symport
   Glycine [extracellular space] + H+ [extracellular space] <-> Glycine [cytosol] + H+ [cytosol]
   Genes: WP_026452165.1

15. H2O transport via diffusion
   H2O [extracellular space] <-> H2O [cytosol]
   Genes: none (spontaneous)

16. H2St
   Hydrogen sulfide [extracellular space] <-> Hydrogen sulfide [cytosol]
   Genes: none (spontaneous)

17. Potassium reversible transport  via proton symport
   H+ [extracellular space] + Potassium [extracellular space] -> H+ [cytosol] + Potassium [cytosol]
   Genes: WP_026449892.1 or WP_026450532.1 or WP_026452191.1

18. LYStiDF
   L-Lysine [extracellular space] <-> L-Lysine [cytosol]
   Genes: WP_026451362.1

19. Malate transport via proton symport (2 H)
   2 H+ [extracellular space] + L-Malate [extracellular space] -> 2 H+ [cytosol] + L-Malate [cytosol]
   Genes: WP_026449894.1

20. Sodium proton antiporter  HNA is 11
   Sodium [cytosol] + H+ [extracellular space] -> H+ [cytosol] + Sodium [extracellular space]
   Genes: WP_026451303.1 or WP_026451514.1 or WP_026452191.1

21. Ammonia reversible transport
   Ammonium [extracellular space] <-> Ammonium [cytosol]
   Genes: none (spontaneous)

22. NMN permease
   NMN [extracellular space] -> NMN [cytosol]
   Genes: WP_026449617.1

23. O2 transport  diffusion
   O2 [extracellular space] <-> O2 [cytosol]
   Genes: none (spontaneous)

24. L proline reversible transport via proton symport
   H+ [extracellular space] + L-Proline [extracellular space] <-> H+ [cytosol] + L-Proline [cytosol]
   Genes: WP_026451147.1 or WP_026452056.1

25. Na+/Proline-L symporter
   Sodium [extracellular space] + L-Proline [extracellular space] -> Sodium [cytosol] + L-Proline [cytosol]
   Genes: WP_026452056.1

26. Pyridoxine transport via diffusion
   Pyridoxine [extracellular space] <-> Pyridoxine [cytosol]

27. SO4t4 2
   2 Sodium [extracellular space] + Sulfate [extracellular space] -> 2 Sodium [cytosol] + Sulfate [cytosol]
   Genes: WP_026450014.1

28. Succinate transport via proton symport (2 H)
   2 H+ [extracellular space] + Succinate [extracellular space] -> 2 H+ [cytosol] + Succinate [cytosol]
   Genes: WP_026449894.1

29. Thiamine transport in via proton symport
   H+ [extracellular space] + Thiamin [extracellular space] -> H+ [cytosol] + Thiamin [cytosol]

30. Urea transport via facilitate diffusion
   Urea [extracellular space] <-> Urea [cytosol]

31. Ornithine transport via diffusion
   Ornithine [extracellular space] <-> Ornithine [cytosol]
   Genes: WP_026451362.1

32. Putrescine/ornithine antiporter
   Ornithine [cytosol] + Putrescine [extracellular space] <-> Putrescine [cytosol] + Ornithine [extracellular space]
   Genes: WP_026450409.1

Genes: WP_026452165.1, WP_026451555.1, WP_026451362.1, WP_026449894.1, WP_026450221.1, WP_034259359.1, WP_026449892.1, WP_026450532.1, WP_026452191.1, WP_026451303.1, WP_026451514.1, WP_026449617.1, WP_026451147.1, WP_026452056.1, WP_026450409.1, WP_026450014.1